L-isoleucine biosynthesis in Phocaeicola coprocola

Class: Amino-acid biosynthesis. Proteins placed by automatic annotation (unreviewed entries).

Sub-pathway: L-isoleucine from 2-oxobutanoate
Step 1 of 4: acetolactate synthase (EC 2.2.1.6). Genes: ilvN (DWY20_02595, A0A412GWC0), ilvB (DWY20_02600, A0A412GWG6)
  2 pyruvate + H(+) = (2S)-2-acetolactate + CO2 [RHEA:25249]
Step 3 of 4: dihydroxy-acid dehydratase (EC 4.2.1.9). Genes: ilvD (DWY20_02605, A0A412GW88)
  (2R,3R)-2,3-dihydroxy-3-methylpentanoate = (S)-3-methyl-2-oxopentanoate + H2O [RHEA:27694]
  (2R)-2,3-dihydroxy-3-methylbutanoate = 3-methyl-2-oxobutanoate + H2O [RHEA:24809]
Step 4 of 4: branched-chain-amino-acid transaminase (EC 2.6.1.42). Genes: DWY20_12175 (A0A412GDH0)
  L-valine + 2-oxoglutarate = 3-methyl-2-oxobutanoate + L-glutamate [RHEA:24813]
  L-isoleucine + 2-oxoglutarate = (S)-3-methyl-2-oxopentanoate + L-glutamate [RHEA:24801]
  L-leucine + 2-oxoglutarate = 4-methyl-2-oxopentanoate + L-glutamate [RHEA:18321]

Not placed at a step:
Other members. Genes: ilvC (DWY20_02585, A0A412GWC1)
